Organism: Lupinus albus
Source: MapMan bin assignment (PLAZA 5.0)

Genes assigned to this bin (2):
- Lalb_Chr03g0041371
- Lalb_Chr19g0125901

MapMan bin: Coenzyme metabolism > tetrahydrofolate metabolism > pterin biosynthesis > GTP-cyclohydrolase (GCH1)
Identifier: 7.5.2.1
Parent bin: Coenzyme metabolism > tetrahydrofolate metabolism > pterin biosynthesis
